# Histidine metabolism - Oceanobacillus sp. 143
KEGG pathway ocb00340
Organism: Oceanobacillus sp. 143 (Prokaryotes > Bacteria > Bacillati > Bacillota)
Genes are placed on KEGG's reference pathway by orthology. The organism may not use every step.
Class: Metabolism > Amino acid metabolism

## Histidine biosynthesis, PRPP => histidine (module M00026, partly present)
1) 5-Phospho-alpha-D-ribose 1-diphosphate <=> 1-(5-Phospho-D-ribosyl)-ATP. 1-(5-Phospho-D-ribosyl)-ATP + Diphosphate <=> ATP + 5-Phospho-alpha-D-ribose 1-diphosphate (R01071, EC 2.4.2.17). Catalysed by ATP phosphoribosyltransferase regulatory subunit: hisZ (CV093_02845).
2) 1-(5-Phospho-D-ribosyl)-ATP => Phosphoribosyl-AMP. 1-(5-Phospho-D-ribosyl)-ATP + H2O <=> Phosphoribosyl-AMP + Diphosphate (R04035, EC 3.6.1.31). Catalysed by phosphoribosyl-AMP cyclohydrolase / phosphoribosyl-ATP pyrophosphohydrolase: CV093_02810.
3) Phosphoribosyl-AMP => 5-(5-Phospho-D-ribosylaminoformimino)-1-(5-phosphoribosyl)-imidazole-4-carboxamide. Phosphoribosyl-AMP + H2O <=> 5-(5-Phospho-D-ribosylaminoformimino)-1-(5-phosphoribosyl)-imidazole-4-carboxamide (R04037, EC 3.5.4.19). Catalysed by phosphoribosyl-AMP cyclohydrolase / phosphoribosyl-ATP pyrophosphohydrolase: CV093_02810.
4) 5-(5-Phospho-D-ribosylaminoformimino)-1-(5-phosphoribosyl)-imidazole-4-carboxamide <=> N-(5'-Phospho-D-1'-ribulosylformimino)-5-amino-1-(5''-phospho-D-ribosyl)-4-imidazolecarboxamide (R04640, EC 5.3.1.16). Catalysed by phosphoribosylformimino-5-aminoimidazole carboxamide ribotide isomerase: hisA (CV093_02820).
5) N-(5'-Phospho-D-1'-ribulosylformimino)-5-amino-1-(5''-phospho-D-ribosyl)-4-imidazolecarboxamide => D-erythro-1-(Imidazol-4-yl)glycerol 3-phosphate. N-(5'-Phospho-D-1'-ribulosylformimino)-5-amino-1-(5''-phospho-D-ribosyl)-4-imidazolecarboxamide + L-Glutamine <=> D-erythro-1-(Imidazol-4-yl)glycerol 3-phosphate + 1-(5'-Phosphoribosyl)-5-amino-4-imidazolecarboxamide + L-Glutamate (R04558, EC 4.3.2.10). Catalysed by imidazole glycerol-phosphate synthase subunit HisF: hisF (CV093_02815); imidazole glycerol-phosphate synthase subunit HisH: hisH (CV093_02825).
6) D-erythro-1-(Imidazol-4-yl)glycerol 3-phosphate => 3-(Imidazol-4-yl)-2-oxopropyl phosphate. D-erythro-1-(Imidazol-4-yl)glycerol 3-phosphate <=> 3-(Imidazol-4-yl)-2-oxopropyl phosphate + H2O (R03457, EC 4.2.1.19). Catalysed by imidazoleglycerol-phosphate dehydratase: hisB (CV093_02830).
7) 3-(Imidazol-4-yl)-2-oxopropyl phosphate <=> L-Histidinol phosphate. Reaction R03243. No gene is listed for this step.
8) L-Histidinol phosphate => L-Histidinol. L-Histidinol phosphate + H2O <=> L-Histidinol + Orthophosphate (R03013, EC 3.1.3.15). Catalysed by histidinol-phosphatase (PHP family): CV093_02850, CV093_18250.
9) L-Histidinol => L-Histidinal. Reaction R03012. No gene is listed for this step.
10) L-Histidinal => L-Histidine. Reaction R01163. No gene is listed for this step.

## Further reactions
Imidazole-4-acetaldehyde => Imidazole-4-acetate. Imidazole-4-acetaldehyde + NAD+ + H2O <=> Imidazole-4-acetate + NADH + H+ (R04065, EC 1.2.1.3). Catalysed by aldehyde dehydrogenase (NAD+): CV093_06505.
